# Predicted complex ALDH1B1-ALDH2-HIGD1C
Organism: Homo sapiens
Complex Portal accession: CPX-18073

Components:
HIGD1C (HIG1 domain family member 1C, UniProt A8MV81)
ALDH2 (Aldehyde dehydrogenase, mitochondrial, UniProt P05091)
ALDH1B1 (Aldehyde dehydrogenase family 1 member B1, mitochondrial, UniProt P30837)

hu.MAP: huMAP3_12502.1
Evidence: machine learning method evidence used in automatic assertion (ECO:0008004)